EMBL GEMs Chloracidobacterium thermophilum B: Glycolysis / Gluconeogenesis
Organism: Chloracidobacterium thermophilum B
21 reactions and 22 genes.
The model file names no subsystems; reactions are grouped by the subsystem or pathway that their identifiers have in BiGG, VMH, KEGG or MetaCyc, so a group may be only a fragment of its pathway.

reaction | equation | compartment | EC | gene rule | PMID
ENO: Enolase | D-Glycerate 2-phosphate <-> H2O + Phosphoenolpyruvate | cytosol | 4.2.1.11 | WP_014098901.1 | -
PYK: Pyruvate kinase | ADP + H+ + Phosphoenolpyruvate -> ATP + Pyruvate | cytosol | 2.7.1.40 | WP_014099872.1 or WP_014100052.1 | -
LDH_L: L-lactate dehydrogenase | L-Lactate + NAD+ <-> H+ + NADH + Pyruvate | cytosol | 1.1.1.27 | WP_049787508.1 | -
POR_syn: Pyruvate-ferredoxin oxidoreductase | CoA + Pyruvate + 2 Oxidized ferredoxin -> Acetyl-CoA + CO2 + H+ + 2 Reduced ferredoxin | cytosol | 1.2.7.1, 1.2.7.11 | - | -
PPS: Phosphoenolpyruvate synthase | ATP + H2O + Pyruvate -> AMP + 2 H+ + Phosphoenolpyruvate + Phosphate | cytosol | 2.7.9.2 | WP_014100914.1 or WP_014101544.1 | -
G1PPpp: Glucose-1-phosphatase | D-Glucose 1-phosphate + H2O -> D-Glucose + Phosphate | periplasm | 3.1.3.10 | WP_014099915.1 | -
G6PI3: Glucose 6 phosphate isomerase | Beta D glucose 6 phosphate <-> D-Fructose 6-phosphate | cytosol | 5.3.1.9 | - | -
PFK: Phosphofructokinase | ATP + D-Fructose 6-phosphate -> ADP + D-Fructose 1,6-bisphosphate + H+ | cytosol | 2.7.1.11 | WP_014100375.1 | -
FBA: Fructose-bisphosphate aldolase | D-Fructose 1,6-bisphosphate <-> Dihydroxyacetone phosphate + Glyceraldehyde 3-phosphate | cytosol | 4.1.2.13 | WP_014100219.1 | -
TPI: Triose-phosphate isomerase | Dihydroxyacetone phosphate <-> Glyceraldehyde 3-phosphate | cytosol | 5.3.1.1 | WP_014099237.1 or WP_014100666.1 | -
GAPD: Glyceraldehyde-3-phosphate dehydrogenase | Glyceraldehyde 3-phosphate + NAD+ + Phosphate <-> 3-Phospho-D-glyceroyl phosphate + H+ + NADH | cytosol | 1.2.1.59 | WP_014101258.1 | -
GAPDi_nadp: Glyceraldehyde-3-phosphate dehydrogenase (NAD(P)+) (phosphorylating) | 3-Phospho-D-glyceroyl phosphate + H+ + NADPH -> Glyceraldehyde 3-phosphate + NADP+ + Phosphate | cytosol | 1.2.1.59 | - | -
PGK: Phosphoglycerate kinase | 3-Phospho-D-glycerate + ATP <-> 3-Phospho-D-glyceroyl phosphate + ADP | cytosol | 2.7.2.3 | WP_014099237.1 | -
FBP: Fructose-bisphosphatase | D-Fructose 1,6-bisphosphate + H2O -> D-Fructose 6-phosphate + Phosphate | cytosol | 3.1.3.11 | WP_014099733.1 | -
GCCc: Glycine-cleavage complex | NAD+ + Dihydrolipolprotein -> H+ + NADH + Lipoylprotein | cytosol | 1.8.1.4 | WP_014101361.1 | -
HEX1: Hexokinase (D-glucose:ATP) | ATP + D-Glucose -> ADP + D-Glucose 6-phosphate + H+ | cytosol | 2.7.1.2 | WP_014099724.1 or WP_081464819.1 | -
PEPCK_re: PEPCK re | GTP + Oxaloacetate -> CO2 + GDP + Phosphoenolpyruvate | cytosol | 4.1.1.32 | WP_014099190.1 | -
PGM: Phosphoglycerate mutase | D-Glycerate 2-phosphate <-> 3-Phospho-D-glycerate | cytosol | 5.4.2.12 | WP_014099264.1 or WP_014100500.1 | -
GLCP: Glycogen phosphorylase | Glycogen + Phosphate -> D-Glucose 1-phosphate | cytosol | - | WP_014099284.1 | -
GLGC: Glucose-1-phosphate adenylyltransferase | ATP + D-Glucose 1-phosphate + H+ -> ADPglucose + Diphosphate | cytosol | 2.7.7.27 | WP_014099915.1 | -
GLCS1: Glycogen synthase (ADPGlc) | ADPglucose -> ADP + Glycogen + H+ | cytosol | 2.4.1.21 | WP_014098545.1 or WP_014100983.1 | -

Genes: WP_014098901.1, WP_014100219.1, WP_014099733.1, WP_014099915.1, WP_014101258.1, WP_014101361.1, WP_014099284.1, WP_014098545.1, WP_014100983.1, WP_014099724.1, WP_081464819.1, WP_049787508.1, WP_014099190.1, WP_014100375.1, WP_014099237.1, WP_014099264.1, WP_014100500.1, WP_014100914.1, WP_014101544.1, WP_014099872.1, WP_014100052.1, WP_014100666.1